# Gardnerella sp. KA00288

Carbohydrate-active enzymes of this genome, by CAZy family (locus or protein name [GenBank protein]).
Taxonomy ID: 2749074
Lineage: cellular organisms; Bacteria; Bacillati; Actinomycetota; Actinomycetes; Bifidobacteriales; Bifidobacteriaceae; Gardnerella; unclassified Gardnerella
Glycoside Hydrolases (GH) in 13 proteins; GlycosylTransferases (GT) in 13 proteins; Carbohydrate Esterases (CE) in 1 proteins; Carbohydrate-Binding Modules (CBM) in 4 proteins

GH3
  HXT52_03390 [XQS71961.1]
GH13
  HXT52_00350 [XQS71426.1]
  HXT52_00510 [XQS71452.1]
  HXT52_05220 [XQS72281.1]
  HXT52_03400 [XQS71963.1]
GH25
  HXT52_00960 [XQS71532.1]
GH31
  HXT52_00520 [XQS71453.1]
GH33
  HXT52_00275 [XQS71412.1]
GH77
  HXT52_04935 (MalQ) [XQS72235.1]
  HXT52_00485 (MalQ) [XQS71447.1]
GT2
  HXT52_00990 [XQS71538.1]
  HXT52_01125 [XQS71563.1]
  HXT52_01005 [XQS71541.1]
  HXT52_00965 [XQS71533.1]
  HXT52_02600 [XQS71821.1]
GT4
  HXT52_04295 [XQS72464.1]
GT28
  HXT52_01300 [XQS71593.1]
GT35
  HXT52_00120 [XQS71386.1]
GT51
  HXT52_04660 [XQS72183.1]
  HXT52_00575 [XQS71464.1]
GT119
  HXT52_01295 [XQS72424.1]
  HXT52_00065 [XQS71375.1]
GTnc
  HXT52_03490 (fragment) [XQS71979.1]
CE9
  HXT52_00285 (NagA) [XQS71414.1]
CBM48+GH13
  HXT52_03455 (GlgB) [XQS71973.1]
  HXT52_00490 (PulA) [XQS71448.1]
  HXT52_03355 (GlgX) [XQS71954.1]
CBM50
  HXT52_03560 [XQS71991.1]